Organism: Lotus japonicus
Source: MapMan bin assignment (PLAZA 5.0)

Subgroup 1 (91):
Lj1g0005011, Lj1g0005270, Lj1g0006214, Lj1g0006971, Lj1g0007812, Lj1g0007939, Lj1g0008012, Lj1g0008164, Lj1g0010374, Lj1g0013640, Lj1g0014341, Lj1g0014895, Lj1g0016246, Lj1g0017831, Lj1g0018217, Lj1g0019627, Lj1g0020092, Lj1g0020107, Lj1g0022040, Lj1g0022656, Lj1g0023734, Lj1g0023943, Lj1g0026559, Lj2g0001293, Lj2g0001388,
Lj2g0009496, Lj2g0013720, Lj2g0016696, Lj2g0018573, Lj3g0003471, Lj3g0005737, Lj3g0006133, Lj3g0008288, Lj3g0010596, Lj3g0012883, Lj3g0020366, Lj3g0021430, Lj3g0023899, Lj3g0024941, Lj3g0026514, Lj4g0001781, Lj4g0003630, Lj4g0003872, Lj4g0004953, Lj4g0008707, Lj4g0011479, Lj4g0016553, Lj4g0016980, Lj4g0017913, Lj4g0019902,
Lj4g0020378, Lj4g0020708, Lj4g0022490, Lj4g0023265, Lj4g0025895, Lj4g0027780, Lj5g0000643, Lj5g0005741, Lj5g0013274, Lj5g0015264, Lj5g0015343, Lj5g0015644, Lj5g0020018, Lj5g0021227, Lj5g0021733, Lj5g0024323, Lj5g0025023, Lj5g0025224, Lj5g0025823, Lj6g0000639, Lj6g0002123, Lj6g0008954, Lj6g0010249, Lj6g0011292, Lj6g0013067,
Lj6g0016120, Lj6g0016967, Lj6g0017305, Lj6g0018412, LjContig00049g0026103, LjContig00081g0013606, LjContig00141g0009438, LjContig00141g0010432, LjContig00141g0023181, LjContig00246g0007317, LjContig00246g0007912, LjContig00247g0009270, LjContig00272g0017382, LjContig00272g0019517, LjContig00312_ERROPOS870357g0026266, LjContig00408g0018706

Subgroup 2 (7):
Lj1g0010802, Lj1g0023926, Lj2g0016669, Lj3g0003954, Lj3g0011515, Lj4g0004157, Lj6g0003475

MapMan bin: RNA biosynthesis > transcriptional regulation > WRKY transcription factor activity
Identifier: 15.5.22
Parent bin: RNA biosynthesis > transcriptional regulation
Child terms with annotated genes: RNA biosynthesis > transcriptional regulation > WRKY transcription factor activity > transcription factor (WRKY) (91); RNA biosynthesis > transcriptional regulation > WRKY transcription factor activity > WRKY-regulatory transcriptional co-factor (VQ) (7)
